Organism: Sphingomonas naasensis. Proteins placed by automatic annotation (unreviewed entries).

Sub-pathway: 7,8-dihydrofolate from 2-amino-4-hydroxy-6-hydroxymethyl-7,8-dihydropteridine diphosphate and 4-aminobenzoate
Step 2 of 2: tetrahydrofolate synthase (EC 6.3.2.17); dihydrofolate synthase (EC 6.3.2.12). Genes: E5A74_00210 (A0A4V3QX96)
  (6S)-5,6,7,8-tetrahydrofolyl-(gamma-L-Glu)(n) + L-glutamate + ATP = (6S)-5,6,7,8-tetrahydrofolyl-(gamma-L-Glu)(n+1) + ADP + phosphate + H(+) [RHEA:10580]
  7,8-dihydropteroate + L-glutamate + ATP = 7,8-dihydrofolate + ADP + phosphate + H(+) [RHEA:23584]
  10-formyltetrahydrofolyl-(gamma-L-Glu)(n) + L-glutamate + ATP = 10-formyltetrahydrofolyl-(gamma-L-Glu)(n+1) + ADP + phosphate + H(+) [RHEA:51904]
  (6R)-5,10-methylenetetrahydrofolyl-(gamma-L-Glu)(n) + L-glutamate + ATP = (6R)-5,10-methylenetetrahydrofolyl-(gamma-L-Glu)(n+1) + ADP + phosphate + H(+) [RHEA:51912]

Sub-pathway: 5,6,7,8-tetrahydrofolate from 7,8-dihydrofolate
Step 1 of 1: dihydrofolate reductase (EC 1.5.1.3). Genes: E5A74_11925 (A0A4S1WGG9)
  (6S)-5,6,7,8-tetrahydrofolate + NADP(+) = 7,8-dihydrofolate + NADPH + H(+) [RHEA:15009]

Not placed at a step:
Other members. Genes: folK (E5A74_11080, A0A4S1WGZ7)

Pathway: tetrahydrofolate biosynthesis (cofactor biosynthesis) in Sphingomonas naasensis.
